MapMan bin: RNA biosynthesis > RNA polymerase II-dependent transcription > transcription elongation > PAF1C transcription initiation and elongation complex > component VIP6/CTR9
Species: Dioscorea dumetorum
Database: MapMan bin assignment (PLAZA 5.0)
Identifier: 15.3.5.1.4
Parent bin: RNA biosynthesis > RNA polymerase II-dependent transcription > transcription elongation > PAF1C transcription initiation and elongation complex

Genes assigned to this bin (1):
- DDU613G0753
